Propanoate metabolism in Bifidobacterium stercoris ERR1204054
Subsystem of AGORA2 Bifidobacterium stercoris ERR1204054, a genome-scale metabolic model of Bifidobacterium stercoris ERR1204054, version 2.01. It holds 5 reactions and 8 genes.

- Acetoacetate + ATP + CoA → Acetoacetyl-CoA + AMP + Diphosphate in the cytosol. Acetoacetyl Coenzyme A:Acetate Coa-Transferase (EC 6.2.1.16), encoded by unknown gene and (ERR1204054.contigs.RAST.CDS.1361 or ERR1204054.contigs.RAST.CDS.1308 or ERR1204054.contigs.RAST.CDS.448 or ERR1204054.contigs.RAST.CDS.1366).
- (Z)-but-2-ene-1,2,3-tricarboxylate + H2O ⇌ (2S,3R)-3-hydroxybutane-1,2,3-tricarboxylate in the cytosol. 2-Methylisocitrate Dehydratase (EC 4.2.1.99), encoded by ERR1204054.contigs.RAST.CDS.1741.
- 2-Oxobutanoate + CoA → Formate + Propanoyl-CoA in the cytosol. 2-Oxobutanoate formate lyase (EC 2.3.1.54), encoded by ERR1204054.contigs.RAST.CDS.1611.
- phosphate + Propanoyl-CoA → CoA + Propanoyl phosphate in the cytosol. Phosphate acetyltransferase (EC 2.3.1.8), encoded by ERR1204054.contigs.RAST.CDS.1268.
- ADP + Propanoyl phosphate ⇌ ATP + Propionate in the cytosol. Propionate kinase (EC 2.7.2.1), encoded by ERR1204054.contigs.RAST.CDS.1269.

Genes: ERR1204054.contigs.RAST.CDS.1361, ERR1204054.contigs.RAST.CDS.1308, ERR1204054.contigs.RAST.CDS.448, ERR1204054.contigs.RAST.CDS.1366, ERR1204054.contigs.RAST.CDS.1741, ERR1204054.contigs.RAST.CDS.1611, ERR1204054.contigs.RAST.CDS.1269, ERR1204054.contigs.RAST.CDS.1268